Organism: Marchantia polymorpha
Source: MapMan bin assignment (MapMan store resource 538)

Genes assigned to this bin (1):
- mapoly0121s0022

MapMan bin: Cell wall organisation > cell wall proteins > hydroxyproline-rich glycoprotein activities > extensin activities > extensin glycosylation > hydroxyproline beta-1,4-arabinosyltransferase (HPAT)
Identifier: 21.4.1.3.3.2
Parent bin: Cell wall organisation > cell wall proteins > hydroxyproline-rich glycoprotein activities > extensin activities > extensin glycosylation
